Lysine biosynthesis in Georhizobium profundi WS11

Genome GCF_003952725.1 (Alphaproteobacteria); 11 of 12 orthologous groups present.

- MetL1, Aspartate kinase (COG0527; EC 2.7.2.4): D5400_RS05075 (WP_245451437.1, 486 aa), D5400_RS20565 (WP_126012274.1, 417 aa)
  L-aspartate + ATP = 4-phospho-L-aspartate + ADP
- Asd, Aspartate-semialdehyde dehydrogenase (COG0136; EC 1.2.1.11): D5400_RS02740 (WP_126007439.1, 344 aa)
  L-aspartate 4-semialdehyde + phosphate + NADP(+) = 4-phospho-L-aspartate + NADPH + H(+)
- DapA, 4-hydroxy-tetrahydrodipicolinate synthase (COG0329; EC 4.3.3.7): D5400_RS10125 (WP_126009905.1, 301 aa), D5400_RS15495 (WP_126010835.1, 293 aa)
  L-aspartate 4-semialdehyde + pyruvate = (2S,4S)-4-hydroxy-2,3,4,5-tetrahydrodipicolinate + H2O + H(+)
- DapB, 4-hydroxy-tetrahydrodipicolinate reductase (COG0289; EC 1.17.1.8): D5400_RS01635 (WP_126007034.1, 276 aa)
  (1) (S)-2,3,4,5-tetrahydrodipicolinate + NAD(+) + H2O = (2S,4S)-4-hydroxy-2,3,4,5-tetrahydrodipicolinate + NADH + H(+). (2) (S)-2,3,4,5-tetrahydrodipicolinate + NADP(+) + H2O = (2S,4S)-4-hydroxy-2,3,4,5-tetrahydrodipicolinate + NADPH + H(+)
- DapD, Tetrahydrodipicolinate N-succinyltransferase (COG2171; EC 2.3.1.117): D5400_RS00060 (WP_126006442.1, 282 aa)
  (S)-2,3,4,5-tetrahydrodipicolinate + succinyl-CoA + H2O = (S)-2-succinylamino-6-oxoheptanedioate + CoA
- AbgB, N-acetyldiaminopimelate deacetylase (COG1473; EC 3.5.1.47): D5400_RS04870 (WP_126008221.1, 387 aa)
  N-acetyl-(2S,6S)-2,6-diaminopimelate + H2O = (2S,6S)-2,6-diaminopimelate + acetate
- DapF, Diaminopimelate epimerase (COG0253; EC 5.1.1.7): D5400_RS03125 (WP_245451513.1, 296 aa)
  (2S,6S)-2,6-diaminopimelate = meso-2,6-diaminopimelate
- LysA, Diaminopimelate decarboxylase (COG0019; EC 4.1.1.20): D5400_RS05160 (WP_126008331.1, 390 aa), D5400_RS08180 (WP_126009402.1, 406 aa), D5400_RS19695 (WP_126011957.1, 377 aa), D5400_RS20745 (WP_126012358.1, 427 aa)
  meso-2,6-diaminopimelate + H(+) = L-lysine + CO2
- ARO8, 2-aminoadipate aminotransferase (COG1167; EC 2.6.1.39): D5400_RS18115 (WP_126011393.1, 457 aa)
  L-2-aminoadipate + 2-oxoglutarate = 2-oxoadipate + L-glutamate
- LysX, LysW-2-aminoadipate ligase (COG0189; EC 6.3.2.43): D5400_RS00395 (WP_126006588.1, 484 aa), D5400_RS01745 (WP_126007081.1, 314 aa)
  [amino-group carrier protein]-C-terminal-L-glutamate + L-2-aminoadipate + ATP = [amino-group carrier protein]-C-terminal-N-(1,4-dicarboxybutan-1-yl)-L-glutamine + ADP + phosphate + H(+)
- Saccharopine reductase, EC 1.5.1.10 (COG1748): D5400_RS05155 (WP_126008329.1, 420 aa)
Not found in this genome: Lys2b (COG3320)
